Carbohydrates and related molecules in Hydrobacter penzbergensis DSM 25353
Subsystem of EMBL GEMs Hydrobacter penzbergensis DSM 25353, a genome-scale metabolic model of Hydrobacter penzbergensis DSM 25353. It holds 4 reactions and 1 gene.
The model file names no subsystems; reactions are grouped by the subsystem or pathway that their identifiers have in BiGG, VMH, KEGG or MetaCyc, so a group may be only a fragment of its pathway.

- H2O + Formamide → Formate + Ammonium in the cytosol. FORAMD (EC 3.5.1.49), no gene assigned.
- ATP + D Gluconate → 6-Phospho-D-gluconate + ADP + H+ in the cytosol. Gluconokinase (EC 2.7.1.12), no gene assigned.
- 3 H2O + Alpha L Arabinan → 3 L-Arabinose in the extracellular space. Alpha N arabinofuranosidase, encoded by WP_092724096.1.
- 2-Methylcitrate ⇌ Methylisocitrate in the cytosol. Methyl cis aconitase, no gene assigned.